Organism: Halomonas halmophila. Proteins placed by automatic annotation (unreviewed entries).

Sub-pathway: (R)-lactate from methylglyoxal
Step 1 of 2: lactoylglutathione lyase (EC 4.4.1.5). Genes: gloA_3 (HHA01_27720, A0A4Y4F4W4)
  (R)-S-lactoylglutathione = methylglyoxal + glutathione [RHEA:19069]
Step 2 of 2: hydroxyacylglutathione hydrolase (EC 3.1.2.6). Genes: gloB (HHA01_15150, A0A4Y4F5Y7)
  an S-(2-hydroxyacyl)glutathione + H2O = a 2-hydroxy carboxylate + glutathione + H(+) [RHEA:21864]

Pathway: methylglyoxal degradation (secondary metabolite metabolism) in Halomonas halmophila.
